A KEGG organism pathway
Organism: Siccibacter colletis (Prokaryotes > Bacteria > Enterobacteria > Siccibacter)
The steps and any description are KEGG's general ones. This genome's genes are matched to them by orthology.

Reactions:
5-Oxoproline => L-Glutamate. ATP + 5-Oxoproline + 2 H2O <=> ADP + Orthophosphate + L-Glutamate (R00251, EC 3.5.2.9). Catalysed by 5-oxoprolinase (ATP-hydrolysing) subunit A: pxpA (KFZ77_05650); 5-oxoprolinase (ATP-hydrolysing) subunit B: pxpB (KFZ77_05640); 5-oxoprolinase (ATP-hydrolysing) subunit C: KFZ77_05645.
Glutathione => Cys-Gly + L-Glutamate. Glutathione + H2O <=> Cys-Gly + L-Glutamate (R00494, EC 3.4.19.13). Catalysed by gamma-glutamyltranspeptidase / glutathione hydrolase: ggt (KFZ77_01215).
Glutathione + L-Amino acid => (5-L-Glutamyl)-L-amino acid + Cys-Gly. Glutathione + L-Amino acid <=> Cys-Gly + (5-L-Glutamyl)-L-amino acid (R01262, EC 2.3.2.2). Catalysed by gamma-glutamyltranspeptidase / glutathione hydrolase: ggt.
R-S-Glutathione => R-S-Cysteinylglycine + L-Glutamate. R-S-Glutathione + H2O <=> R-S-Cysteinylglycine + L-Glutamate (R03916, EC 2.3.2.2). Catalysed by gamma-glutamyltranspeptidase / glutathione hydrolase: ggt.
Glutathione <=> Cys-Gly + 5-Oxoproline (R11861, EC 4.3.2.7). Catalysed by glutathione-specific gamma-glutamylcyclotransferase: KFZ77_10970.

The pathway described above: Glutathione metabolism - Siccibacter colletis
KEGG pathway scol00480
Class: Metabolism > Metabolism of other amino acids

Modules complete in this genome:
Glutathione biosynthesis, glutamate => glutathione (M00118)
